# Thiamine metabolism - Sulfurospirillum deleyianum
KEGG pathway sdl00730
Organism: Sulfurospirillum deleyianum (Prokaryotes > Bacteria > Campylobacterota > Sulfurospirillum)
Projected from a reference pathway through KEGG orthologs, so not all of it need apply to this organism.
Class: Metabolism > Metabolism of cofactors and vitamins

[Thiamine salvage pathway, HMP/HET => TMP (module M00899, complete in this genome)]
Step 1: 5-(2-Hydroxyethyl)-4-methylthiazole => 4-Methyl-5-(2-phosphooxyethyl)thiazole. ATP + 5-(2-Hydroxyethyl)-4-methylthiazole <=> ADP + 4-Methyl-5-(2-phosphooxyethyl)thiazole (R04448, EC 2.7.1.50). Catalysed by hydroxyethylthiazole kinase: Sdel_1175.
Step 2: New starting compound: 4-Amino-5-hydroxymethyl-2-methylpyrimidine => 4-Amino-2-methyl-5-(phosphooxymethyl)pyrimidine. ATP + 4-Amino-5-hydroxymethyl-2-methylpyrimidine <=> ADP + 4-Amino-2-methyl-5-(phosphooxymethyl)pyrimidine (R03471, EC 2.7.1.49). Catalysed by hydroxymethylpyrimidine/phosphomethylpyrimidine kinase: Sdel_1176.
Step 3: 4-Amino-2-methyl-5-(phosphooxymethyl)pyrimidine => 4-Amino-5-hydroxymethyl-2-methylpyrimidine diphosphate. ATP + 4-Amino-2-methyl-5-(phosphooxymethyl)pyrimidine <=> ADP + 4-Amino-5-hydroxymethyl-2-methylpyrimidine diphosphate (R04509, EC 2.7.4.7). Catalysed by hydroxymethylpyrimidine/phosphomethylpyrimidine kinase: Sdel_1176.
Step 4: 4-Amino-5-hydroxymethyl-2-methylpyrimidine diphosphate + 4-Methyl-5-(2-phosphooxyethyl)thiazole => Thiamin monophosphate. 4-Amino-5-hydroxymethyl-2-methylpyrimidine diphosphate + 4-Methyl-5-(2-phosphooxyethyl)thiazole <=> Diphosphate + Thiamin monophosphate (R03223, EC 2.5.1.3). Catalysed by thiamine-phosphate pyrophosphorylase: Sdel_0820, Sdel_1132.

[Thiamine biosynthesis, prokaryotes, AIR (+ DXP/tyrosine) => TMP/TPP (module M00127, partly present)]
Step 1: Sulfur-carrier protein => Adenylyl-[sulfur-carrier protein]. Reaction R07459. No gene is listed for this step.
Step 2: Adenylyl-[sulfur-carrier protein] => Thiocarboxy-[sulfur-carrier protein]. Reaction R07461. No gene is listed for this step.
Step 3: New starting compound: L-Tyrosine => Iminoglycine. Reaction R10246. No gene is listed for this step.
Step 4: 1-Deoxy-D-xylulose 5-phosphate + Iminoglycine + Thiocarboxy-[sulfur-carrier protein] => 2-[(2R,5Z)-2-Carboxy-4-methylthiazol-5(2H)-ylidene]ethyl phosphate. 1-Deoxy-D-xylulose 5-phosphate + Iminoglycine + Thiocarboxy-[sulfur-carrier protein] <=> 2-[(2R,5Z)-2-Carboxy-4-methylthiazol-5(2H)-ylidene]ethyl phosphate + Sulfur-carrier protein + 2 H2O (R10247, EC 2.8.1.10). Catalysed by thiazole synthase: Sdel_2164.
Step 5: 2-[(2R,5Z)-2-Carboxy-4-methylthiazol-5(2H)-ylidene]ethyl phosphate => 2-(2-Carboxy-4-methylthiazol-5-yl)ethyl phosphate. Reaction R09977. No gene is listed for this step.
Step 6: New starting compound: Aminoimidazole ribotide => 4-Amino-2-methyl-5-(phosphooxymethyl)pyrimidine. Aminoimidazole ribotide + S-Adenosyl-L-methionine <=> 4-Amino-2-methyl-5-(phosphooxymethyl)pyrimidine + 5'-Deoxyadenosine + L-Methionine + Formate + CO (R03472, EC 4.1.99.17). Catalysed by phosphomethylpyrimidine synthase: Sdel_0550.
Step 7: 4-Amino-2-methyl-5-(phosphooxymethyl)pyrimidine => 4-Amino-5-hydroxymethyl-2-methylpyrimidine diphosphate. Reaction R04509 (Sdel_1176), as in step 3 of module M00899.
Step 8: 4-Amino-5-hydroxymethyl-2-methylpyrimidine diphosphate + 2-(2-Carboxy-4-methylthiazol-5-yl)ethyl phosphate => Thiamin monophosphate. 4-Amino-5-hydroxymethyl-2-methylpyrimidine diphosphate + 2-(2-Carboxy-4-methylthiazol-5-yl)ethyl phosphate <=> Thiamin monophosphate + Diphosphate + CO2 (R10712, EC 2.5.1.3). Catalysed by thiamine-phosphate pyrophosphorylase: Sdel_0820, Sdel_1132.
Step 9: Thiamin monophosphate => Thiamin diphosphate. ATP + Thiamin monophosphate <=> ADP + Thiamin diphosphate (R00617, EC 2.7.4.16). Catalysed by thiamine-monophosphate kinase: Sdel_1182.

[Further reactions]
Thiamin diphosphate => Thiamin triphosphate. Thiamin diphosphate + ADP <=> Thiamin triphosphate + AMP (R11319, EC 2.7.4.3). Catalysed by adenylate kinase: Sdel_0652.
D-Glyceraldehyde 3-phosphate + Pyruvate => 1-Deoxy-D-xylulose 5-phosphate. Pyruvate + D-Glyceraldehyde 3-phosphate <=> 1-Deoxy-D-xylulose 5-phosphate + CO2 (R05636, EC 2.2.1.7). Catalysed by 1-deoxy-D-xylulose-5-phosphate synthase: Sdel_0221.
[Enzyme]-cysteine + L-Cysteine => [Enzyme]-S-sulfanylcysteine. [Enzyme]-cysteine + L-Cysteine <=> [Enzyme]-S-sulfanylcysteine + L-Alanine (R07460, EC 2.8.1.7). Catalysed by cysteine desulfurase: Sdel_2154.

[Modules complete in this genome]
Thiamine salvage pathway, HMP/HET => TMP (M00899)
